MapMan bin: Cell wall organisation > pectin > homogalacturonan > biosynthesis > methyltransferase (QUA)
Species: Schrenkiella parvula
Database: MapMan bin assignment (PLAZA 5.0)
Identifier: 21.3.1.1.2
Parent bin: Cell wall organisation > pectin > homogalacturonan > biosynthesis

Genes assigned to this bin (1):
- Sp6g00720
